L-proline biosynthesis in Micrococcus luteus NCTC 2665

Class: Amino-acid biosynthesis. Proteins placed by automatic annotation (unreviewed entries).

Sub-pathway: L-glutamate 5-semialdehyde from L-glutamate
Step 1 of 2: glutamate 5-kinase (EC 2.7.2.11). Genes: proB (Mlut_10140, C5CAZ6)
  L-glutamate + ATP = L-glutamyl 5-phosphate + ADP [RHEA:14877]
Step 2 of 2: glutamate-5-semialdehyde dehydrogenase (EC 1.2.1.41). Genes: proA (Mlut_10150, C5CAZ7)
  L-glutamate 5-semialdehyde + phosphate + NADP(+) = L-glutamyl 5-phosphate + NADPH + H(+) [RHEA:19541]

Sub-pathway: L-proline from L-glutamate 5-semialdehyde
Step 1 of 1: pyrroline-5-carboxylate reductase (EC 1.5.1.2). Genes: proC (Mlut_18050, C5CCT6)
  L-proline + NAD(+) = (S)-1-pyrroline-5-carboxylate + NADH + 2 H(+) [RHEA:14105]
  L-proline + NADP(+) = (S)-1-pyrroline-5-carboxylate + NADPH + 2 H(+) [RHEA:14109]
